Toluene degradation - Streptomyces roseirectus
KEGG pathway sroi00623
Organism: Streptomyces roseirectus (Prokaryotes > Bacteria > Actinomycetota > Streptomyces)
The steps and any description are KEGG's general ones. This genome's genes are matched to them by orthology.
Class: Metabolism > Xenobiotics biodegradation and metabolism

## Toluene degradation, toluene => benzoate (module M00538, partly present)
(1) Toluene => Benzyl alcohol. Reaction R02550. No gene is listed for this step.
(2) Benzyl alcohol => Benzaldehyde. Benzyl alcohol + NAD+ <=> Benzaldehyde + NADH + H+ (R01763, EC 1.1.1.90). Catalysed by aryl-alcohol dehydrogenase: IAG44_34845, IAG44_36775.
(3) Benzaldehyde => Benzoate. Benzaldehyde + NAD+ + H2O <=> Benzoate + NADH + H+ (R01419, EC 1.2.1.28). Catalysed by benzaldehyde dehydrogenase (NAD): IAG44_35985, IAG44_41030.

## Further reactions
  3-Hydroxybenzaldehyde => 3-Hydroxybenzoate. 3-Hydroxybenzaldehyde + NAD+ + H2O <=> 3-Hydroxybenzoate + NADH + H+ (R07667, EC 1.2.1.28). Catalysed by benzaldehyde dehydrogenase (NAD): IAG44_35985, IAG44_41030.
  4-Hydroxybenzaldehyde => 4-Hydroxybenzoate. 4-Hydroxybenzaldehyde + NAD+ + H2O <=> 4-Hydroxybenzoate + NADH + H+ (R01293, EC 1.2.1.28). Catalysed by benzaldehyde dehydrogenase (NAD): IAG44_35985, IAG44_41030.
  3-Chloro-2-methyldienelactone => 3-Chloro-2-methylmaleylacetate. 3-Chloro-2-methyldienelactone + H2O <=> 3-Chloro-2-methylmaleylacetate (R09220, EC 3.1.1.45). Catalysed by carboxymethylenebutenolidase: IAG44_02345.
  2-Chloro-5-methyl-cis-dienelactone => 2-Chloro-5-methylmaleylacetate. 2-Chloro-5-methyl-cis-dienelactone + H2O <=> 2-Chloro-5-methylmaleylacetate (R09222, EC 3.1.1.45). Catalysed by carboxymethylenebutenolidase: IAG44_02345.
  2-Chloro-5-methylmaleylacetate => 5-Methylmaleylacetate. 2-Chloro-5-methylmaleylacetate + NADH + H+ <=> 5-Methylmaleylacetate + NAD+ + Hydrochloric acid (R09223, EC 1.3.1.32). Catalysed by maleylacetate reductase: IAG44_37680.
  5-Methylmaleylacetate => 2-Methyl-3-oxoadipate. 5-Methylmaleylacetate + NADH + H+ <=> 2-Methyl-3-oxoadipate + NAD+ (R09224, EC 1.3.1.32). Catalysed by maleylacetate reductase: IAG44_37680.
